Organism: Halogeometricum rufum. Proteins placed by automatic annotation (unreviewed entries).

Sub-pathway: (R)-mevalonate from acetyl-CoA
Step 3 of 3: hydroxymethylglutaryl-CoA reductase (NADPH) (EC 1.1.1.34). Genes: SAMN04487947_2583 (A0A1I6HWB8)
  (R)-mevalonate + 2 NADP(+) + CoA = (3S)-3-hydroxy-3-methylglutaryl-CoA + 2 NADPH + 2 H(+) [RHEA:15989]

Pathway: (R)-mevalonate biosynthesis (metabolic intermediate biosynthesis) in Halogeometricum rufum.
